EMBL GEMs Coprobacter secundus 177: Fatty Acid Metabolism
Organism: Coprobacter secundus 177
4 reactions.
The model file names no subsystems; reactions are grouped by the subsystem or pathway that their identifiers have in BiGG, VMH, KEGG or MetaCyc, so a group may be only a fragment of its pathway.

1. FAO10
   ATP + 9 CoA + 7 FAD + 8 H2O + 8 NAD+ + Octadecenoate (n-C18:1) -> 9 Acetyl-CoA + AMP + 7 FADH2 + 8 H+ + 8 NADH + Diphosphate  (cytosol)

2. PLIPA1E160, EC 3.1.1.32
   H2O + Phosphatidylethanolamine (dihexadecanoyl, n-C16:0) -> 2-Acyl-sn-glycero-3-phosphoethanolamine (n-C16:0) + H+ + Hexadecanoate (n-C16:0)  (cytosol)

3. PLIPA1E180, EC 3.1.1.32
   H2O + Phosphatidylethanolamine (dioctadecanoyl, n-C18:0) -> 2-Acyl-sn-glycero-3-phosphoethanolamine (n-C18:0) + H+ + Octadecanoate (n-C18:0)  (cytosol)

4. Fatty acid oxidation (octadecanoate)
   ATP + 9 CoA + 8 FAD + 8 H2O + 8 NAD+ + Octadecanoate (n-C18:0) -> 9 Acetyl-CoA + AMP + 8 FADH2 + 8 H+ + 8 NADH + Diphosphate  (cytosol)